A KEGG organism pathway
Organism: Quatrionicoccus australiensis (Prokaryotes > Bacteria > Betaproteobacteria > Quatrionicoccus)
Derived from the reference map by orthology, which does not show that the pathway is active here.

Reaction sequence 1:
1) Palmitoyl-CoA => trans-Hexadec-2-enoyl-CoA. Palmitoyl-CoA + FAD <=> trans-Hexadec-2-enoyl-CoA + FADH2 (R01279, EC 1.3.99.-). Catalysed by acyl-CoA dehydrogenase: KI612_13320.
2) trans-Hexadec-2-enoyl-CoA <=> (S)-3-Hydroxyhexadecanoyl-CoA. (S)-3-Hydroxyhexadecanoyl-CoA <=> trans-Hexadec-2-enoyl-CoA + H2O (R04738, EC 4.2.1.17). Catalysed by enoyl-CoA hydratase: KI612_00790, KI612_07160; 3-hydroxyacyl-CoA dehydrogenase / enoyl-CoA hydratase / 3-hydroxybutyryl-CoA epimerase: KI612_13305.
3) (S)-3-Hydroxyhexadecanoyl-CoA <=> 3-Oxopalmitoyl-CoA. (S)-3-Hydroxyhexadecanoyl-CoA + NAD+ <=> 3-Oxopalmitoyl-CoA + NADH + H+ (R04737, EC 1.1.1.35). Catalysed by 3-hydroxyacyl-CoA dehydrogenase / enoyl-CoA hydratase / 3-hydroxybutyryl-CoA epimerase: KI612_13305; 3-hydroxyacyl-CoA dehydrogenase: KI612_12320, KI612_13220.
4) 3-Oxopalmitoyl-CoA <=> Tetradecanoyl-CoA + Acetyl-CoA. Tetradecanoyl-CoA + Acetyl-CoA <=> CoA + 3-Oxopalmitoyl-CoA (R03991, EC 2.3.1.16). Catalysed by acetyl-CoA acyltransferase: KI612_12325, KI612_13215.
5) Tetradecanoyl-CoA => trans-Tetradec-2-enoyl-CoA. Tetradecanoyl-CoA + FAD <=> trans-Tetradec-2-enoyl-CoA + FADH2 (R03990, EC 1.3.99.-). Catalysed by acyl-CoA dehydrogenase: KI612_13320.
6) trans-Tetradec-2-enoyl-CoA <=> (S)-3-Hydroxytetradecanoyl-CoA. (S)-3-Hydroxytetradecanoyl-CoA <=> trans-Tetradec-2-enoyl-CoA + H2O (R04740, EC 4.2.1.17). Catalysed by enoyl-CoA hydratase: KI612_00790, KI612_07160; 3-hydroxyacyl-CoA dehydrogenase / enoyl-CoA hydratase / 3-hydroxybutyryl-CoA epimerase: KI612_13305.
7) (S)-3-Hydroxytetradecanoyl-CoA <=> 3-Oxotetradecanoyl-CoA. (S)-3-Hydroxytetradecanoyl-CoA + NAD+ <=> 3-Oxotetradecanoyl-CoA + NADH (R04739, EC 1.1.1.35). Catalysed by 3-hydroxyacyl-CoA dehydrogenase / enoyl-CoA hydratase / 3-hydroxybutyryl-CoA epimerase: KI612_13305; 3-hydroxyacyl-CoA dehydrogenase: KI612_12320, KI612_13220.
8) 3-Oxotetradecanoyl-CoA <=> Lauroyl-CoA + Acetyl-CoA. Lauroyl-CoA + Acetyl-CoA <=> CoA + 3-Oxotetradecanoyl-CoA (R03858, EC 2.3.1.16). Catalysed by acetyl-CoA acyltransferase: KI612_12325, KI612_13215.
9) Lauroyl-CoA => 2-trans-Dodecenoyl-CoA. Lauroyl-CoA + FAD <=> 2-trans-Dodecenoyl-CoA + FADH2 (R03857, EC 1.3.99.-). Catalysed by acyl-CoA dehydrogenase: KI612_13320.
10) 2-trans-Dodecenoyl-CoA <=> (S)-3-Hydroxydodecanoyl-CoA. (S)-3-Hydroxydodecanoyl-CoA <=> 2-trans-Dodecenoyl-CoA + H2O (R04170, EC 4.2.1.17). Catalysed by enoyl-CoA hydratase: KI612_00790, KI612_07160; 3-hydroxyacyl-CoA dehydrogenase / enoyl-CoA hydratase / 3-hydroxybutyryl-CoA epimerase: KI612_13305.
11) (S)-3-Hydroxydodecanoyl-CoA <=> 3-Oxododecanoyl-CoA. (S)-3-Hydroxydodecanoyl-CoA + NAD+ <=> 3-Oxododecanoyl-CoA + NADH + H+ (R04741, EC 1.1.1.35). Catalysed by 3-hydroxyacyl-CoA dehydrogenase / enoyl-CoA hydratase / 3-hydroxybutyryl-CoA epimerase: KI612_13305; 3-hydroxyacyl-CoA dehydrogenase: KI612_12320, KI612_13220.
12) 3-Oxododecanoyl-CoA <=> Decanoyl-CoA + Acetyl-CoA. Decanoyl-CoA + Acetyl-CoA <=> CoA + 3-Oxododecanoyl-CoA (R04742, EC 2.3.1.16). Catalysed by acetyl-CoA acyltransferase: KI612_12325, KI612_13215.
13) Decanoyl-CoA => trans-Dec-2-enoyl-CoA. Decanoyl-CoA + FAD <=> trans-Dec-2-enoyl-CoA + FADH2 (R04754, EC 1.3.99.-). Catalysed by acyl-CoA dehydrogenase: KI612_13320.
14) trans-Dec-2-enoyl-CoA <=> (S)-Hydroxydecanoyl-CoA. (S)-Hydroxydecanoyl-CoA <=> trans-Dec-2-enoyl-CoA + H2O (R04744, EC 4.2.1.17). Catalysed by enoyl-CoA hydratase: KI612_00790, KI612_07160; 3-hydroxyacyl-CoA dehydrogenase / enoyl-CoA hydratase / 3-hydroxybutyryl-CoA epimerase: KI612_13305.
15) (S)-Hydroxydecanoyl-CoA <=> 3-Oxodecanoyl-CoA. (S)-Hydroxydecanoyl-CoA + NAD+ <=> 3-Oxodecanoyl-CoA + NADH + H+ (R04743, EC 1.1.1.35). Catalysed by 3-hydroxyacyl-CoA dehydrogenase: KI612_12320, KI612_13220.
16) 3-Oxodecanoyl-CoA <=> Octanoyl-CoA + Acetyl-CoA. Octanoyl-CoA + Acetyl-CoA <=> CoA + 3-Oxodecanoyl-CoA (R03778, EC 2.3.1.16). Catalysed by acetyl-CoA acyltransferase: KI612_12325, KI612_13215.
17) Octanoyl-CoA => trans-Oct-2-enoyl-CoA. Octanoyl-CoA + FAD <=> trans-Oct-2-enoyl-CoA + FADH2 (R03777, EC 1.3.99.-). Catalysed by acyl-CoA dehydrogenase: KI612_13320.
18) trans-Oct-2-enoyl-CoA <=> (S)-3-Hydroxyoctanoyl-CoA. (S)-3-Hydroxyoctanoyl-CoA <=> trans-Oct-2-enoyl-CoA + H2O (R04746, EC 4.2.1.17). Catalysed by enoyl-CoA hydratase: KI612_00790, KI612_07160; 3-hydroxyacyl-CoA dehydrogenase / enoyl-CoA hydratase / 3-hydroxybutyryl-CoA epimerase: KI612_13305.
19) (S)-3-Hydroxyoctanoyl-CoA <=> 3-Oxooctanoyl-CoA. (S)-3-Hydroxyoctanoyl-CoA + NAD+ <=> 3-Oxooctanoyl-CoA + NADH + H+ (R04745, EC 1.1.1.35). Catalysed by 3-hydroxyacyl-CoA dehydrogenase / enoyl-CoA hydratase / 3-hydroxybutyryl-CoA epimerase: KI612_13305; 3-hydroxyacyl-CoA dehydrogenase: KI612_12320, KI612_13220.
20) 3-Oxooctanoyl-CoA <=> Hexanoyl-CoA + Acetyl-CoA. Hexanoyl-CoA + Acetyl-CoA <=> CoA + 3-Oxooctanoyl-CoA (R04747, EC 2.3.1.16). Catalysed by acetyl-CoA acyltransferase: KI612_12325, KI612_13215.
21) Hexanoyl-CoA => trans-Hex-2-enoyl-CoA. Hexanoyl-CoA + FAD <=> trans-Hex-2-enoyl-CoA + FADH2 (R04751, EC 1.3.8.1, 1.3.99.-). Catalysed by butyryl-CoA dehydrogenase: KI612_00415; acyl-CoA dehydrogenase: KI612_13320.
22) trans-Hex-2-enoyl-CoA <=> (S)-Hydroxyhexanoyl-CoA. (S)-Hydroxyhexanoyl-CoA <=> trans-Hex-2-enoyl-CoA + H2O (R04749, EC 4.2.1.17). Catalysed by enoyl-CoA hydratase: KI612_00790, KI612_07160; 3-hydroxyacyl-CoA dehydrogenase / enoyl-CoA hydratase / 3-hydroxybutyryl-CoA epimerase: KI612_13305.
23) (S)-Hydroxyhexanoyl-CoA <=> 3-Oxohexanoyl-CoA. (S)-Hydroxyhexanoyl-CoA + NAD+ <=> 3-Oxohexanoyl-CoA + NADH + H+ (R04748, EC 1.1.1.35). Catalysed by 3-hydroxyacyl-CoA dehydrogenase / enoyl-CoA hydratase / 3-hydroxybutyryl-CoA epimerase: KI612_13305; 3-hydroxyacyl-CoA dehydrogenase: KI612_12320, KI612_13220.
24) 3-Oxohexanoyl-CoA <=> Butanoyl-CoA + Acetyl-CoA. Acetyl-CoA + Butanoyl-CoA <=> CoA + 3-Oxohexanoyl-CoA (R01177, EC 2.3.1.16, 2.3.1.9). Catalysed by acetyl-CoA C-acetyltransferase: KI612_00420, KI612_06465, KI612_13315; acetyl-CoA acyltransferase: KI612_12325, KI612_13215.
25) Butanoyl-CoA => Crotonoyl-CoA. Butanoyl-CoA + FAD <=> FADH2 + Crotonoyl-CoA (R01175, EC 1.3.8.1, 1.3.99.-). Catalysed by butyryl-CoA dehydrogenase: KI612_00415; acyl-CoA dehydrogenase: KI612_13320.
26) Crotonoyl-CoA <=> (S)-3-Hydroxybutanoyl-CoA. (S)-3-Hydroxybutanoyl-CoA <=> Crotonoyl-CoA + H2O (R03026, EC 4.2.1.17). Catalysed by enoyl-CoA hydratase: KI612_00790, KI612_07160; 3-hydroxyacyl-CoA dehydrogenase / enoyl-CoA hydratase / 3-hydroxybutyryl-CoA epimerase: KI612_13305.
27) (S)-3-Hydroxybutanoyl-CoA <=> Acetoacetyl-CoA. (S)-3-Hydroxybutanoyl-CoA + NAD+ <=> Acetoacetyl-CoA + NADH + H+ (R01975, EC 1.1.1.35). Catalysed by 3-hydroxyacyl-CoA dehydrogenase / enoyl-CoA hydratase / 3-hydroxybutyryl-CoA epimerase: KI612_13305; 3-hydroxyacyl-CoA dehydrogenase: KI612_12320, KI612_13220.
28) Acetoacetyl-CoA <=> Acetyl-CoA. 2 Acetyl-CoA <=> CoA + Acetoacetyl-CoA (R00238, EC 2.3.1.16, 2.3.1.9). Catalysed by acetyl-CoA C-acetyltransferase: KI612_00420, KI612_06465, KI612_13315; acetyl-CoA acyltransferase: KI612_12325, KI612_13215.

Further reactions:
Hexadecanoic acid <=> Palmitoyl-CoA. ATP + Hexadecanoic acid + CoA <=> AMP + Palmitoyl-CoA + Diphosphate (R01280, EC 6.2.1.3). Catalysed by long-chain-fatty-acid---CoA ligase: KI612_00750, KI612_01185, KI612_13200.
(S)-3-Hydroxybutanoyl-CoA <=> (R)-3-Hydroxybutanoyl-CoA (R03276, EC 5.1.2.3). Catalysed by 3-hydroxyacyl-CoA dehydrogenase / enoyl-CoA hydratase / 3-hydroxybutyryl-CoA epimerase: KI612_13305.
Acyl-carrier protein + Long-chain fatty acid <=> Long-chain acyl-[acyl-carrier protein]. ATP + Long-chain fatty acid + Acyl-carrier protein <=> AMP + Diphosphate + Long-chain acyl-[acyl-carrier protein] (R01406, EC 6.2.1.20). Catalysed by acyl-[acyl-carrier-protein]-phospholipid O-acyltransferase / long-chain-fatty-acid--[acyl-carrier-protein] ligase: aas (KI612_01900).
Glutaryl-CoA => Crotonoyl-CoA. Glutaryl-CoA + FAD <=> FADH2 + Crotonoyl-CoA + CO2 (R02487, EC 1.3.8.6). Catalysed by glutaryl-CoA dehydrogenase: KI612_17420.

Compounds on the reference map, across all species:
CoA; Acetyl-CoA; Aldehyde; Butanoyl-CoA; Palmitoyl-CoA; Fatty acid; Primary alcohol; Acyl-carrier protein; Hexadecanoic acid; Acetoacetyl-CoA; Reduced rubredoxin; Oxidized rubredoxin; Glutarate; Hexadecanal; Glutaryl-CoA; Long-chain fatty acid; 1-Hexadecanol; Crotonoyl-CoA; (S)-3-Hydroxybutanoyl-CoA; Alkane; Lauroyl-CoA; Octanoyl-CoA; Tetradecanoyl-CoA; L-Palmitoylcarnitine; 2-trans-Dodecenoyl-CoA; omega-Hydroxy fatty acid; (R)-3-Hydroxybutanoyl-CoA; alpha-Hydroxy fatty acid; (S)-3-Hydroxyhexadecanoyl-CoA; 3-Oxopalmitoyl-CoA; (S)-3-Hydroxytetradecanoyl-CoA; 3-Oxotetradecanoyl-CoA; (S)-3-Hydroxydodecanoyl-CoA; 3-Oxododecanoyl-CoA; (S)-Hydroxydecanoyl-CoA; 3-Oxodecanoyl-CoA; (S)-3-Hydroxyoctanoyl-CoA; 3-Oxooctanoyl-CoA; (S)-Hydroxyhexanoyl-CoA; 3-Oxohexanoyl-CoA; Hexanoyl-CoA; trans-Hex-2-enoyl-CoA; trans-Hexadec-2-enoyl-CoA; trans-Tetradec-2-enoyl-CoA; Decanoyl-CoA; trans-Dec-2-enoyl-CoA; trans-Oct-2-enoyl-CoA; trans,cis-Lauro-2,6-dienoyl-CoA; cis,cis-3,6-Dodecadienoyl-CoA; Long-chain acyl-[acyl-carrier protein]

The pathway described above: Fatty acid degradation - Quatrionicoccus australiensis
KEGG pathway qau00071
Class: Metabolism > Lipid metabolism

Modules complete in this genome:
beta-Oxidation, acyl-CoA synthesis (M00086)
beta-Oxidation (M00087)

Related pathways:
Citrate cycle (TCA cycle); Fatty acid biosynthesis; Glycerolipid metabolism; Glyoxylate and dicarboxylate metabolism; Butanoate metabolism
